A KEGG organism pathway
Organism: Saccoglossus kowalevskii (acorn worm) (Eukaryotes > Animals > other Deuterostomes > Hemichordates)
The steps and any description are KEGG's general ones. This genome's genes are matched to them by orthology.

Genes:
100313603: fizzy-like protein [K03364]
100313722: S-phase kinase associated protein 1-like protein [K03094]
100329075: beta-TCRP E3 ligase [K03362]
NEDD4L (100329093): neural precursor cell expressed, developmentally down-regulated 4-like [K10591; EC 2.3.2.26]
100366296: von Hippel-Lindau disease tumor suppressor-like [K03871]
100367020: RING-box protein 2-like [K10611]
100367082: E3 ubiquitin-protein ligase UBR5-like [K10593; EC 2.3.2.26]
100367098: anaphase-promoting complex subunit CDC26-like [K03359]
100367521: ubiquitin-conjugating enzyme E2 J2-like [K04554; EC 2.3.2.23]
100367567: ubiquitin conjugation factor E4 A-like [K10596; EC 2.3.2.27]
100367936: rho-related protein racA-like [K07868]
100368332: cullin-3-like [K03869]
100368369: NEDD8-conjugating enzyme UBE2F-like [K10687; EC 2.3.2.34]
100368482: E3 ubiquitin-protein ligase parkin-like [K04556; EC 2.3.2.31]
100368804: anaphase-promoting complex subunit 10-like [K03357]
100369057: kelch-like ECH-associated protein 1-like [K10456]
100369167: ubiquitin-protein ligase E3A-like [K10587; EC 2.3.2.26]
100369223: kelch-like protein 9-like [K10447]
100369485: E3 ubiquitin-protein ligase TRIP12-like [K10590; EC 2.3.2.26]
Uba1 (100369938): ubiquitin-like modifier-activating enzyme 1 [K03178; EC 6.2.1.45]
UBE4B (100370074): ubiquitination factor E4B (UFD2 homolog, yeast) [K10597; EC 2.3.2.27]
100370245: ubiquitin-conjugating enzyme E2 U-like [K10584; EC 2.3.2.23]
100370598: anaphase-promoting complex subunit 1-like [K03348]
100370653: ubiquitin-like modifier-activating enzyme 6-like [K10699; EC 6.2.1.45]
100370762: rho-related BTB domain-containing protein 2-like [K07868]
100370827: E3 ubiquitin-protein ligase synoviolin A-like [K10601; EC 2.3.2.27]
100370984: baculoviral IAP repeat-containing protein 6-like [K10586; EC 2.3.2.23]
100370988: DNA damage-binding protein 1-like [K10610]
CUL2 (100371067): cullin 2 [K03870]
100371275: cullin-5-like [K10612]
100371392: ubiquitin-conjugating enzyme E2 K-like [K04649; EC 2.3.2.23]
100371402: cell division cycle protein 20 homolog [K03363]
100371471: ubiquitin-conjugating enzyme E2 G2-like [K04555; EC 2.3.2.23]
100371483: E3 ubiquitin-protein ligase HUWE1-like [K10592; EC 2.3.2.26]
100371688: F-box/WD repeat-containing protein 8-like [K10264]
100371975: ubiquitin-conjugating enzyme E2 W-like [K10688; EC 2.3.2.23, 2.3.2.25]
100372134: cell division cycle protein 27 homolog [K03350]
100372137: probable E3 ubiquitin-protein ligase HERC1-like [K10594; EC 2.3.2.26]
100372314: DNA excision repair protein ERCC-8-like [K10570]
100372815: ubiquitin-40S ribosomal protein S27a-like [K02977]
100372970: TNF receptor-associated factor 6-like [K03175; EC 2.3.2.27]
100373014: NEDD8-activating enzyme E1 catalytic subunit-like [K10686; EC 6.2.1.64]
100373333: ubiquitin-conjugating enzyme E2-24 kDa-like [K20217; EC 2.3.2.23]
100373368: F-box/WD repeat-containing protein 7-like [K10260]
100373373: transcription elongation factor B polypeptide 1-like [K03872]
100373428: RING finger protein 37-like [K10600; EC 2.3.2.27]
TRIM37 (100373529): tripartite motif-containing 37 [K10608; EC 2.3.2.27]
100373582: E3 ubiquitin-protein ligase HERC2-like [K10595; EC 2.3.2.26]
100373734: ubiquitin-conjugating enzyme E2 S-like [K10583; EC 2.3.2.23]
100373891: cullin-4B-like [K10609]
100374153: NEDD8-conjugating enzyme Ubc12-like [K10579; EC 2.3.2.34]
SMURF2 (100374187): SMAD specific E3 ubiquitin protein ligase 2 [K04678; EC 2.3.2.26]
100374221: ubiquitin-conjugating enzyme E2 N-like [K10580; EC 2.3.2.23]
100374346: E3 ubiquitin-protein ligase CHIP-like [K09561; EC 2.3.2.27]
100374388: ubiquitin-protein ligase E3C-like [K10589; EC 2.3.2.26]
100375002: E3 ubiquitin-protein ligase SIAH1-like [K04506; EC 2.3.2.27]
100375081: ubiquitin-conjugating enzyme E2 A-like [K10573; EC 2.3.2.23]
100375394: ubiquitin-conjugating enzyme E2 2-like [K06689; EC 2.3.2.23]
100375604: F-box/WD repeat-containing protein 7-like [K10260]
100375688: SUMO-activating enzyme subunit 1-like [K10684; EC 6.2.1.45]
100375984: ubiquitin-conjugating enzyme E2 C-like [K06688; EC 2.3.2.23]
100376269: ubiquitin-60S ribosomal protein L40-like [K02927]
100376666: ubiquitin-conjugating enzyme E2 G1-like [K10575; EC 2.3.2.23]
100376707: DNA damage-binding protein 2-like [K10140]
100376782: cell division cycle protein 16 homolog [K03353]
100376800: cullin-1-like [K03347]
PRPF19 (100376966): PRP19/PSO4 pre-mRNA processing factor 19 homolog (S. cerevisiae) [K10599; EC 2.3.2.27]
100377062: SUMO-conjugating enzyme UBC9-B-like [K10577]
100377067: mitochondrial division protein 1-like [K10260]
100377418: transcription elongation factor B polypeptide 2-like [K03873]
100377457: DNA damage-binding protein 2-like [K10140]
100378022: NEDD8-conjugating enzyme Ubc12-like [K10579; EC 2.3.2.34]
100378101: DET1 homolog [K10571]
100378122: F-box/WD repeat-containing protein 7-like [K10260]
100378182: peptidyl-prolyl cis-trans isomerase-like 2-like [K10598; EC 5.2.1.8]
100378323: ubiquitin-conjugating enzyme E2 R2-like [K02207; EC 2.3.2.23]
100378644: cell division cycle protein 20 homolog [K03363]
100378760: ubiquitin-conjugating enzyme E2 L3-like [K04552; EC 2.3.2.23]
100378904: baculoviral IAP repeat-containing protein 2-like [K16060]
102800822: ubiquitin-conjugating enzyme E2 Q2-like [K10582; EC 2.3.2.23]
102801733: S-phase kinase-associated protein 2-like [K03875]
102801938: E3 ubiquitin-protein ligase RFWD2-like [K10143; EC 2.3.2.27]
102802702: ubiquitin-conjugating enzyme E2 H-like [K10576; EC 2.3.2.23]
102802790: ubiquitin-conjugating enzyme E2 O-like [K10581; EC 2.3.2.24]
102802899: ubiquitin-protein ligase E3B-like [K10588; EC 2.3.2.26]
102803649: E3 ubiquitin-protein ligase FANCL-like [K10606; EC 2.3.2.27]
102804654: TNF receptor-associated factor 6-like [K03175; EC 2.3.2.27]
102805066: cell division cycle protein 23 homolog [K03355]
102805627: anaphase-promoting complex subunit 4-like [K03351]
102806345: anaphase-promoting complex subunit 5-like [K03352]
102806562: ubiquitin-conjugating enzyme E2 Q2-like [K10582; EC 2.3.2.23]
102806582: RING finger and CHY zinc finger domain-containing protein 1-like [K10144; EC 2.3.2.27]
102806613: uncharacterized LOC102806613 [K10447]
102807010: kelch-like protein 2-like [K10447]
102807412: mitogen-activated protein kinase kinase kinase 1-like [K04416; EC 2.7.11.25]
102808819: F-box only protein 4-like [K10291]
102809418: kelch-like protein 13-like [K10447]
102809603: anaphase-promoting complex subunit 2-like [K03349]
102810060: anaphase-promoting complex subunit 15-like [K25228]

Name of this pathway: Ubiquitin mediated proteolysis - Saccoglossus kowalevskii (acorn worm)
KEGG pathway sko04120
Class: Genetic Information Processing > Folding, sorting and degradation

Protein ubiquitination plays an important role in eukaryotic cellular processes. It mainly functions as a signal for 26S proteasome dependent protein degradation. The addition of ubiquitin to proteins being degraded is performed by a reaction cascade consisting of three enzymes, named E1 (ubiquitin activating enzyme), E2 (ubiquitin conjugating enzyme), and E3 (ubiquitin ligase). Each E3 has specificity to its substrate, or proteins to be targeted by ubiquitination. Many E3s are discovered in eukaryotes and they are classified into four types: HECT type, U-box type, single RING-finger type, and multi-subunit RING-finger type. Multi-subunit RING-finger E3s are exemplified by cullin-Rbx E3s and APC/C. They consist of a RING-finger-containing subunit (RBX1 or RBX2) that functions to bind E2s, a scaffold-like cullin molecule, adaptor proteins, and a target recognizing subunit that binds substrates.

Related pathways:
Proteasome
